AGORA2 Scardovia wiggsiae F0424: Vitamin B6 metabolism
Organism: Scardovia wiggsiae F0424
6 reactions and 3 genes.

reaction | equation | compartment | EC | gene rule | PMID
4HTHRS: 4-Hydroxy-L-threonine synthase | H2O + O-Phospho-4-hydroxy-L-threonine -> 4-Hydroxy-L-threonine + phosphate | cytosol | 4.2.3.1 | HMPREF9156_RS0101500 | -
E4PD: Erythrose 4-phosphate dehydrogenase | D-Erythrose 4-phosphate + H2O + NAD+ <-> 4-Phospho-D-erythronate + 2 H+ + NADH | cytosol | 1.2.1.72 | HMPREF9156_RS0101965 | -
PLPS: Pyridoxine biosynthesis glutamine amidotransferase | Glyceraldehyde 3-phosphate + L-glutamine + D-ribulose 5-phosphate(2-) -> L-glutamate + 3 H2O + H+ + phosphate + Pyridoxal 5-phosphate | cytosol | 2.4.2.- | - | -
PYDAMK: Pyridoxamine Kinase | ATP + Pyridoxamine -> ADP + H+ + Pyridoxamine 5-phosphate | cytosol | 2.7.1.35 | HMPREF9156_RS0101645 | -
PYDXK: Pyridoxal Kinase | ATP + Pyridoxal -> ADP + H+ + Pyridoxal 5-phosphate | cytosol | 2.7.1.35 | HMPREF9156_RS0101645 | -
PYDXNK: Pyridoxine Kinase | ATP + Pyridoxine -> ADP + H+ + Pyridoxine 5-phosphate | cytosol | 2.7.1.35 | HMPREF9156_RS0101645 | -

Genes: HMPREF9156_RS0101500, HMPREF9156_RS0101965, HMPREF9156_RS0101645